Short day regulated expression of florigens

Organism: Brassica oleracea
Source: Plant Reactome R-BOL-8934108; GO: inflorescence development (GO:0010229)

Inferred computationally, by protein orthology, from the curated rice pathway; names of forms and residue numbers follow that pathway's proteins.

Parent pathway: Inflorescence development

Steps (the source gives no order; links and order are inferred where one step's product is used by another):

Reaction 1: Formation of LC2:VIL2 complex
Equation: Homologues of LC2 + LOC106306194 -> LC2:VIL2
Location: nucleoplasm
Where:
  Homologues of LC2 = any of LOC106335472, LOC106311166, LOC106306557, LOC106335173
  LC2:VIL2 = complex of Homologues of LC2, LOC106306194
Next: step 2

Reaction 2: Expression of LF
Outputs: Homologues of LF
Location: nucleoplasm
Negative regulators: LC2:VIL2
Where:
  Homologues of LF = any of LOC106333528, LOC106293150
Next: step 3

Reaction 3: Expression of Hd1 under short day photoperiod
Outputs: Homologues of Hd1
Location: nucleoplasm
Negative regulators: Homologues of LF
Where:
  Homologues of Hd1 = any of LOC106316836, LOC106323080, LOC106313703, LOC106340709

Members (11): LOC106293150, LOC106306194, LOC106306557, LOC106311166, LOC106313703, LOC106316836, LOC106323080, LOC106333528, LOC106335173, LOC106335472, LOC106340709